# Propanoate metabolism - Hydra vulgaris (swiftwater hydra)
KEGG pathway hmg00640
Organism: Hydra vulgaris (swiftwater hydra) (Eukaryotes > Animals > other Eumetazoa > Cnidarians)
Genes are placed on KEGG's reference pathway by orthology. The organism may not use every step.
Class: Metabolism > Carbohydrate metabolism

Propanoyl-CoA metabolism, propanoyl-CoA => succinyl-CoA (module M00741, complete in this genome):
1) Propanoyl-CoA => (S)-Methylmalonyl-CoA. ATP + Propanoyl-CoA + HCO3- <=> ADP + Orthophosphate + (S)-Methylmalonyl-CoA (R01859, EC 6.4.1.3). Catalysed by propionyl-CoA carboxylase alpha subunit: LOC100202416 (100202416); propionyl-CoA carboxylase beta subunit: LOC100211938 (100211938).
2) (S)-Methylmalonyl-CoA <=> (R)-Methylmalonyl-CoA. (R)-Methylmalonyl-CoA <=> (S)-Methylmalonyl-CoA (R02765, EC 5.1.99.1). Catalysed by methylmalonyl-CoA/ethylmalonyl-CoA epimerase: LOC100198363 (100198363).
3) (R)-Methylmalonyl-CoA <=> Succinyl-CoA (R00833, EC 5.4.99.2). Catalysed by methylmalonyl-CoA mutase: LOC100209405 (100209405).

Malonate semialdehyde pathway, propanoyl-CoA => acetyl-CoA (module M00013, partly present):
1) Propanoyl-CoA <=> Propenoyl-CoA. Propanoyl-CoA + Oxygen <=> Propenoyl-CoA + Hydrogen peroxide (R12356, EC 1.3.3.6). Catalysed by acyl-CoA oxidase: LOC100202148 (100202148), LOC100209158 (100209158), LOC100214840 (100214840).
2) Propenoyl-CoA <=> 3-Hydroxypropionyl-CoA. 3-Hydroxypropionyl-CoA <=> Propenoyl-CoA + H2O (R03045, EC 4.2.1.17). Catalysed by enoyl-CoA hydratase: LOC100211063 (100211063); enoyl-CoA hydratase / long-chain 3-hydroxyacyl-CoA dehydrogenase: LOC100197152 (100197152).
3) 3-Hydroxypropionyl-CoA => 3-Hydroxypropanoate. 3-Hydroxypropanoate + CoA <=> 3-Hydroxypropionyl-CoA + H2O (R03158, EC 3.1.2.4). Catalysed by 3-hydroxyisobutyryl-CoA hydrolase: LOC100212624 (100212624).
4) 3-Hydroxypropanoate <=> 3-Oxopropanoate. Reaction R01608. No gene is listed for this step.
5) 3-Oxopropanoate => Acetyl-CoA. 3-Oxopropanoate + CoA + NAD+ <=> Acetyl-CoA + CO2 + NADH + H+ (R00705, EC 1.2.1.18, 1.2.1.27). Catalysed by malonate-semialdehyde dehydrogenase (acetylating) / methylmalonate-semialdehyde dehydrogenase: LOC100202568 (100202568). Alternatively: 3-Oxopropanoate + CoA + NADP+ <=> Acetyl-CoA + CO2 + NADPH + H+ (R00706, EC 1.2.1.18). Catalysed by malonate-semialdehyde dehydrogenase (acetylating) / methylmalonate-semialdehyde dehydrogenase: LOC100202568.

Further reactions:
* Propanoyl-CoA <=> Propionyladenylate. Propionyladenylate + CoA <=> AMP + Propanoyl-CoA (R00926, EC 6.2.1.1, 6.2.1.17). Catalysed by acetyl-CoA synthetase: LOC100203904 (100203904), LOC100211402 (100211402); propionyl-CoA synthetase: LOC100213614 (100213614).
* Propionyladenylate <=> Propanoate. ATP + Propanoate <=> Diphosphate + Propionyladenylate (R01354, EC 6.2.1.1, 6.2.1.17). Catalysed by acetyl-CoA synthetase: LOC100203904, LOC100211402; propionyl-CoA synthetase: LOC100213614.
* Thiamin diphosphate + 2-Oxobutanoate => 2-(alpha-Hydroxypropyl)thiamine diphosphate. 2-Oxobutanoate + Thiamin diphosphate <=> 2-(alpha-Hydroxypropyl)thiamine diphosphate + CO2 (R10996, EC 1.2.4.4). Catalysed by 2-oxoisovalerate dehydrogenase E1 component subunit alpha: LOC100209249 (100209249); 2-oxoisovalerate dehydrogenase E1 component subunit beta: LOC100204367 (100204367).
* 2-(alpha-Hydroxypropyl)thiamine diphosphate + Enzyme N6-(lipoyl)lysine <=> Enzyme N6-(S-propyldihydrolipoyl)lysine + Thiamin diphosphate (R10997, EC 1.2.4.4). Catalysed by 2-oxoisovalerate dehydrogenase E1 component subunit alpha: LOC100209249; 2-oxoisovalerate dehydrogenase E1 component subunit beta: LOC100204367.
* Enzyme N6-(S-propyldihydrolipoyl)lysine => Enzyme N6-(dihydrolipoyl)lysine + Propanoyl-CoA. Propanoyl-CoA + Enzyme N6-(dihydrolipoyl)lysine <=> CoA + Enzyme N6-(S-propyldihydrolipoyl)lysine (R10998, EC 2.3.1.168). Catalysed by 2-oxoisovalerate dehydrogenase E2 component (dihydrolipoyl transacylase): LOC100201759 (100201759).
* Enzyme N6-(dihydrolipoyl)lysine => Enzyme N6-(lipoyl)lysine. Enzyme N6-(dihydrolipoyl)lysine + NAD+ <=> Enzyme N6-(lipoyl)lysine + NADH + H+ (R07618, EC 1.8.1.4). Catalysed by dihydrolipoyl dehydrogenase: LOC100203520 (100203520).
* beta-Alanine <=> 3-Oxopropanoate. beta-Alanine + 2-Oxoglutarate <=> 3-Oxopropanoate + L-Glutamate (R00908, EC 2.6.1.19). Catalysed by 4-aminobutyrate aminotransferase / (S)-3-amino-2-methylpropionate transaminase: LOC100214907 (100214907).
* Acetyl-CoA => Malonyl-CoA. ATP + Acetyl-CoA + HCO3- <=> ADP + Orthophosphate + Malonyl-CoA (R00742, EC 6.4.1.2). Catalysed by acetyl-CoA carboxylase / biotin carboxylase 1: LOC100197634 (100197634).
* Malonyl-CoA => Acetyl-CoA. Malonyl-CoA <=> Acetyl-CoA + CO2 (R00233, EC 4.1.1.9). Catalysed by malonyl-CoA decarboxylase: LOC100197808 (100197808).
* (S)-Methylmalonyl-CoA => Propanoyl-CoA. (S)-Methylmalonyl-CoA <=> Propanoyl-CoA + CO2 (R00923, EC 4.1.1.-). Catalysed by ethylmalonyl-CoA/methylmalonyl-CoA decarboxylase: LOC100209361 (100209361).
* (S)-Methylmalonate semialdehyde => Propanoyl-CoA. (S)-Methylmalonate semialdehyde + CoA + NAD+ <=> Propanoyl-CoA + CO2 + NADH + H+ (R00935, EC 1.2.1.27). Catalysed by malonate-semialdehyde dehydrogenase (acetylating) / methylmalonate-semialdehyde dehydrogenase: LOC100202568.
* Succinate <=> Succinyl-CoA. GTP + Succinate + CoA <=> GDP + Orthophosphate + Succinyl-CoA (R00432, EC 6.2.1.4). Catalysed by succinyl-CoA synthetase alpha subunit: LOC100212510 (100212510); succinyl-CoA synthetase beta subunit: LOC100204599 (100204599), LOC100206952 (100206952).

Modules complete in this genome:
* Propanoyl-CoA metabolism, propanoyl-CoA => succinyl-CoA (M00741)
